Riboflavin biosynthesis in Streptomyces ficellus

Class: Cofactor biosynthesis. Proteins placed by automatic annotation (unreviewed entries).

Sub-pathway: 2-hydroxy-3-oxobutyl phosphate from D-ribulose 5-phosphate
Step 1 of 1: 3,4-dihydroxy-2-butanone-4-phosphate synthase (EC 4.1.99.12); GTP cyclohydrolase II (EC 3.5.4.25). Genes: ribBA (EIZ62_28030, A0A6I6FQF6)
  D-ribulose 5-phosphate = (2S)-2-hydroxy-3-oxobutyl phosphate + formate + H(+) [RHEA:18457]
  GTP + 4 H2O = 2,5-diamino-6-hydroxy-4-(5-phosphoribosylamino)-pyrimidine + formate + 2 phosphate + 3 H(+) [RHEA:23704]

Sub-pathway: 5-amino-6-(D-ribitylamino)uracil from GTP
Step 1 of 4: GTP cyclohydrolase II (EC 3.5.4.25). Genes: ribA (EIZ62_01920, A0A6I6F2Y3)
  GTP + 4 H2O = 2,5-diamino-6-hydroxy-4-(5-phosphoribosylamino)-pyrimidine + formate + 2 phosphate + 3 H(+) [RHEA:23704]
Step 2 of 4: diaminohydroxyphosphoribosylaminopyrimidine deaminase (EC 3.5.4.26); 5-amino-6-(5-phosphoribosylamino)uracil reductase (EC 1.1.1.193). Genes: ribD (EIZ62_28015, A0A6I6FXX6)
  2,5-diamino-6-hydroxy-4-(5-phosphoribosylamino)-pyrimidine + H2O + H(+) = 5-amino-6-(5-phospho-D-ribosylamino)uracil + NH4(+) [RHEA:21868]
  5-amino-6-(5-phospho-D-ribitylamino)uracil + NADP(+) = 5-amino-6-(5-phospho-D-ribosylamino)uracil + NADPH + H(+) [RHEA:17845]

Sub-pathway: riboflavin from 2-hydroxy-3-oxobutyl phosphate and 5-amino-6-(D-ribitylamino)uracil
Step 1 of 2: 6,7-dimethyl-8-ribityllumazine synthase (EC 2.5.1.78). Genes: ribH (EIZ62_28035, A0A6I6FDA2)
  (2S)-2-hydroxy-3-oxobutyl phosphate + 5-amino-6-(D-ribitylamino)uracil = 6,7-dimethyl-8-(1-D-ribityl)lumazine + phosphate + 2 H2O + H(+) [RHEA:26152]
